Pathway: Arginine biosynthesis - Peptoniphilus genitalis
KEGG pathway pgk00220
Organism: Peptoniphilus genitalis (Prokaryotes > Bacteria > other Bacillota > Peptoniphilus)
Projected from a reference pathway through KEGG orthologs, so not all of it need apply to this organism.
Only part of this genome's gene assignments is listed here.
Class: Metabolism > Amino acid metabolism

Reactions:
- L-Glutamine => Carbamoyl phosphate. 2 ATP + L-Glutamine + HCO3- + H2O <=> 2 ADP + Orthophosphate + L-Glutamate + Carbamoyl phosphate (R00575, EC 6.3.5.5). Catalysed by carbamoyl-phosphate synthase large subunit: carB (M9426_01185).
- L-Glutamine => Ammonia. L-Glutamine + H2O <=> L-Glutamate + Ammonia (R00256, EC 3.5.1.2, 6.3.5.5). Catalysed by glutaminase: glsA (M9426_02450), glsA (M9426_04770), glsA (M9426_04990); carbamoyl-phosphate synthase large subunit: carB.
